Pathway: Quorum sensing - Gordonia polyisoprenivorans
KEGG pathway gpo02024
Organism: Gordonia polyisoprenivorans (Prokaryotes > Bacteria > Actinomycetota > Gordonia)
Projected from a reference pathway through KEGG orthologs, so not all of it need apply to this organism.
Class: Cellular Processes > Cellular community - prokaryotes

Quorum sensing (QS) is a regulatory system that allows bacteria to share information about cell density and adjust gene expression accordingly. All QS bacteria produce and release chemical signal molecules called autoinducers (AIs) that increase in concentration as a function of cell density. The most commonly studied AIs belong to one of the following three categories: acylated homoserine lactones, also referred to as AI-1, used by Gram-negative bacteria; peptide signals, used by Gram-positive bacteria; and AI-2, used by both Gram-negative and Gram-positive bacteria. QS can be divided into at least 4 steps: production of AIs by the bacterial cell; release of AIs, either actively or passively, into the surrounding environment; recognition of AIs by specific receptors; and leading to changes in gene regulation once they exceed a threshold concentration. The processes controlled by QS include virulence, competence, conjugation, antibiotic production, motility, sporulation, and biofilm formation.

## Genes
  trpE (GPOL_c27080): anthranilate synthase component 1 [K01657; EC 4.1.3.27]
  aroH1 (GPOL_c15280): phospho-2-dehydro-3-deoxyheptonate aldolase AroH [K01626; EC 2.5.1.54]
  aroH2 (GPOL_c27950): phospho-2-dehydro-3-deoxyheptonate aldolase AroH [K01626; EC 2.5.1.54]
  kdpE (GPOL_c44100): two component system response regulator KdpE [K07667]
  gadB (GPOL_c34020): glutamate decarboxylase GadB [K01580; EC 4.1.1.15]
  braC (GPOL_c26540): leucine-, isoleucine-, valine-, threonine-, and alanine-binding protein BraC [K01999]
  braD (GPOL_c26530): high-affinity branched-chain amino acid transport system permease protein BraD [K01997]
  braE (GPOL_c26520): high-affinity branched-chain amino acid transport system permease protein BraE [K01998]
  braF (GPOL_c26510): high-affinity branched-chain amino acid transport ATP-binding protein BraF [K01995]
  braG (GPOL_c26500): high-affinity branched-chain amino acid transport ATP-binding protein BraG [K01996]
  GPOL_c00650: putative fatty-acid--CoA ligase [K01897; EC 6.2.1.3]
  GPOL_c08760: putative long-chain-fatty-acid--CoA ligase [K01897; EC 6.2.1.3]
  GPOL_c08790: putative long-chain-fatty-acid--CoA ligase [K01897; EC 6.2.1.3]
  GPOL_c15600: putative fatty-acid--CoA ligase [K01897; EC 6.2.1.3]
  GPOL_c18870: putative long-chain-fatty-acid--CoA ligase [K01897; EC 6.2.1.3]
  lcfB1 (GPOL_c24340): long-chain-fatty-acid--CoA ligase LcfB [K01897; EC 6.2.1.3]
  lcfB2 (GPOL_c28040): long-chain-fatty-acid--CoA ligase LcfB [K01897; EC 6.2.1.3]
  GPOL_c38080: putative long-chain-fatty-acid--CoA ligase [K01897; EC 6.2.1.3]
  GPOL_c40340: putative long-chain-fatty-acid--CoA ligase [K01897; EC 6.2.1.3]
  GPOL_c07320: transcriptional regulator, Crp/Fnr family protein [K10914]
  GPOL_c33870: putative transcriptional regulator, Crp family [K10914]
  ribD (GPOL_c22630): riboflavin biosynthesis protein RibD [K11752; EC 3.5.4.26, 1.1.1.193]
  GPOL_c07430: bacterial extracellular solute-binding protein, family 5 [K15580]
  GPOL_c07440: putative peptide ABC transporter permease protein [K15581]
  GPOL_c07450: putative peptide ABC transporter permease protein [K15582]
  GPOL_c07460: putative ABC transporter ATP-binding protein [K10823, K15583]
  GPOL_c01340: putative ABC-type transporter substrate binding protein [K02035]
  GPOL_c13880: putative peptide-binding periplasmic protein [K02035]
  GPOL_c22110: putative extracellular solute-binding protein [K02035]
  GPOL_c38620: putative ABC peptide transporter, substrate-binding component [K02035]
  GPOL_c01350: putative ABC transporter permease protein [K02033]
  GPOL_c13890: putative peptide ABC transporter, permease protein [K02033]
  GPOL_c38610: putative ABC peptide transporter, permease component [K02033]
  GPOL_c01360: putative ABC transporter permease protein [K02034]
  GPOL_c13900: putative peptide ABC transporter, ATP-binding protein [K02031, K02032, K02034]
  GPOL_c38600: putative ABC peptide transporter, permease component [K02034]
  GPOL_c01370: ABC transporter ATP-binding protein [K02031, K02032]
  GPOL_c38590: putative ABC peptide transporter, ATP-binding component [K02031, K02032]
  GPOL_c50270: putative inner membrane protein [K03217]
  GPOL_c11880: putative preprotein translocase, SecE subunit [K03073]
  secG (GPOL_c22770): preprotein translocase, SecG subunit SecG [K03075]
  secY (GPOL_c35410): preprotein translocase, SecY subunit SecY [K03076]
  GPOL_c22080: preprotein translocase, YajC subunit [K03210]
  secA (GPOL_174p00700): DEAD domain-containing protein SecA [K03070; EC 7.4.2.8]
  secA (GPOL_c34920): preprotein translocase, SecA subunit SecA [K03070; EC 7.4.2.8]
  ftsY (GPOL_c19810): signal recognition particle-docking protein FtsY [K03110]
  ffh (GPOL_c19850): signal recognition particle protein [K03106; EC 3.6.5.4]
  GPOL_c14800: phospholipase C [K01114; EC 3.1.4.3]

## Compounds on the reference map, across all species
Oxygen; Orthophosphate; Sulfate; Succinate semialdehyde; 4-Aminobutanoate; L-Noradrenaline; L-Adrenaline; L-Fucose; N-Butyryl-L-homoserine lactone; N-(3-Oxooctanoyl)homoserine lactone; N-Heptanoylhomoserine lactone; N-(3-Hydroxy-7-cis-tetradecenoyl)homoserine lactone; 2-Heptyl-3-hydroxy-quinolone; AI-2; 3',5'-Cyclic diGMP; CAI-1; N-Acyl-L-homoserine lactone; cis-11-Methyl-2-dodecenoic acid; 2-Heptyl-4(1H)-quinolone; N-(4-Coumaroyl)-L-homoserine lactone; (4S)-4-Hydroxy-5-phosphooxypentane-2,3-dione; N-(3-Hydroxybutanoyl)-L-homoserine lactone; N-Hexanoyl-L-homoserine lactone; N-(3-Oxohexanoyl)-L-homoserine lactone; N-Octanoyl-L-homoserine lactone; N-3-Hydroxyoctanoyl-L-homoserine lactone; N-3-Oxo-dodecanoyl-L-homoserine lactone; cis-2-Dodecenoic acid; AIP-1; CSP; CSP; Blp; SHP2; SHP3; cCF10; iCF10; cAD1; iAD1; ComX pheromone; PhrA pentapeptide; PhrC pentapeptide; PhrE pentapeptide; PhrF pentapeptide; PhrG pentapeptide; PhrH pentapeptide; PhrK pentapeptide; NprX peptide; PapR peptide; AIP-2; AIP-3; AIP-4; AgrD peptide; AgrD1 peptide; GBAP; R-THMF
